Thiamine biosynthesis in Draconibacterium orientale FH5T

Genome GCF_000626635.1 (Bacteroidota); 2 of 11 orthologous groups present.

- ThiH, 2-iminoacetate synthase ThiH (COG1060; EC 4.1.99.19): FH5T_RS04330 (WP_038556185.1, 463 aa)
- ThiL, Thiamine monophosphate kinase (COG0611; EC 2.7.4.16): FH5T_RS04845 (WP_038556373.1, 346 aa)
Not found in this genome: ThiC (COG0422), ThiD (COG0351), ThiS (COG2104), ThiE (COG0352), ThiI (COG0301), ThiG (COG2022), ThiM (COG2145), ThiN (COG1564), ThiR (COG1992)
